DTDP-L-rhamnose biosynthesis in Streptomyces piniterrae

Class: Carbohydrate biosynthesis. Proteins placed by automatic annotation (unreviewed entries).

Member: dTDP-4-dehydrorhamnose 3,5-epimerase (EC 5.1.3.13). Genes: rfbC (FCH28_15985, A0A4U0NJU1)
  dTDP-4-dehydro-6-deoxy-alpha-D-glucose = dTDP-4-dehydro-beta-L-rhamnose [RHEA:16969]
